Pathway: Phenylalanine metabolism - Allofrancisella frigidaquae
KEGG pathway afri00360
Organism: Allofrancisella frigidaquae (Prokaryotes > Bacteria > other Gammaproteobacteria > Allofrancisella)
Derived from the reference map by orthology, which does not show that the pathway is active here.
Only part of this genome's gene assignments is listed here.
Class: Metabolism > Amino acid metabolism

## Reactions
* 4-Hydroxy-2-oxopentanoate => Acetaldehyde. Acetaldehyde + Pyruvate <=> 4-Hydroxy-2-oxopentanoate (R00750, EC 4.1.3.39). Catalysed by 4-hydroxy 2-oxovalerate aldolase: E3E15_01390.
* Phenylpyruvate <=> L-Phenylalanine. L-Phenylalanine + 2-Oxoglutarate <=> Phenylpyruvate + L-Glutamate (R00694, EC 2.6.1.1). Catalysed by aspartate aminotransferase: E3E15_02290, E3E15_04510, E3E15_04605.
